Protoheme biosynthesis in Neogale vison

Class: Porphyrin-containing compound metabolism. Proteins placed by automatic annotation (unreviewed entries).

Sub-pathway: protoheme from protoporphyrin-IX
Step 1 of 1: protoporphyrin ferrochelatase (EC 4.98.1.1). Genes: HEMH (U6CUX6), ENSNVIG00000016865.1 (A0A8C7BBG4)
  heme b + 2 H(+) = protoporphyrin IX + Fe(2+) [RHEA:22584]
